Pathway: Valine, leucine and isoleucine biosynthesis - Moraxella cuniculi
KEGG pathway mcun00290
Organism: Moraxella cuniculi (Prokaryotes > Bacteria > other Gammaproteobacteria > Moraxella)
Projected from a reference pathway through KEGG orthologs, so not all of it need apply to this organism.
Class: Metabolism > Amino acid metabolism

Valine/isoleucine biosynthesis, pyruvate => valine / 2-oxobutanoate => isoleucine (module M00019, complete in this genome):
Step 1: Pyruvate => (S)-2-Acetolactate. (S)-2-Acetolactate + CO2 <=> 2 Pyruvate (R00226, EC 2.2.1.6). Catalysed by acetolactate synthase I/II/III large subunit: ilvI (NCTC10297_00119); acetolactate synthase I/III small subunit: ilvH (NCTC10297_00118).
Step 2: (S)-2-Acetolactate <=> 3-Hydroxy-3-methyl-2-oxobutanoic acid (R05071, EC 1.1.1.86). Catalysed by ketol-acid reductoisomerase: ilvC (NCTC10297_00116).
Step 3: 3-Hydroxy-3-methyl-2-oxobutanoic acid <=> (R)-2,3-Dihydroxy-3-methylbutanoate. (R)-2,3-Dihydroxy-3-methylbutanoate + NADP+ <=> 3-Hydroxy-3-methyl-2-oxobutanoic acid + NADPH + H+ (R04440, EC 1.1.1.86). Catalysed by ketol-acid reductoisomerase: ilvC.
Alternative to steps 2-3: (S)-2-Acetolactate => (R)-2,3-Dihydroxy-3-methylbutanoate. (R)-2,3-Dihydroxy-3-methylbutanoate + NADP+ <=> (S)-2-Acetolactate + NADPH + H+ (R04439, EC 1.1.1.86). Catalysed by ketol-acid reductoisomerase: ilvC.
Step 4: (R)-2,3-Dihydroxy-3-methylbutanoate => 3-Methyl-2-oxobutanoic acid. (R)-2,3-Dihydroxy-3-methylbutanoate <=> 3-Methyl-2-oxobutanoic acid + H2O (R04441, EC 4.2.1.9). Catalysed by dihydroxy-acid dehydratase: ilvD (NCTC10297_02021).
Step 5: 3-Methyl-2-oxobutanoic acid => L-Valine. L-Valine + 2-Oxoglutarate <=> 3-Methyl-2-oxobutanoic acid + L-Glutamate (R01214, EC 2.6.1.42). Catalysed by branched-chain amino acid aminotransferase: ilvE (NCTC10297_01186).
Step 6: New starting compound: 2-Oxobutanoate => (S)-2-Aceto-2-hydroxybutanoate. Pyruvate + 2-Oxobutanoate <=> (S)-2-Aceto-2-hydroxybutanoate + CO2 (R08648, EC 2.2.1.6). Catalysed by acetolactate synthase I/II/III large subunit: ilvI; acetolactate synthase I/III small subunit: ilvH.
Step 7: (S)-2-Aceto-2-hydroxybutanoate <=> (R)-3-Hydroxy-3-methyl-2-oxopentanoate (R05069, EC 1.1.1.86). Catalysed by ketol-acid reductoisomerase: ilvC.
Step 8: (R)-3-Hydroxy-3-methyl-2-oxopentanoate <=> (R)-2,3-Dihydroxy-3-methylpentanoate. (R)-2,3-Dihydroxy-3-methylpentanoate + NADP+ <=> (R)-3-Hydroxy-3-methyl-2-oxopentanoate + NADPH + H+ (R05068, EC 1.1.1.86). Catalysed by ketol-acid reductoisomerase: ilvC.
Step 9: (R)-2,3-Dihydroxy-3-methylpentanoate => (S)-3-Methyl-2-oxopentanoic acid. (R)-2,3-Dihydroxy-3-methylpentanoate <=> (S)-3-Methyl-2-oxopentanoic acid + H2O (R05070, EC 4.2.1.9). Catalysed by dihydroxy-acid dehydratase: ilvD.
Step 10: (S)-3-Methyl-2-oxopentanoic acid => L-Isoleucine. L-Isoleucine + 2-Oxoglutarate <=> (S)-3-Methyl-2-oxopentanoic acid + L-Glutamate (R02199, EC 2.6.1.42). Catalysed by branched-chain amino acid aminotransferase: ilvE.

Leucine biosynthesis, 2-oxoisovalerate => 2-oxoisocaproate (module M00432, complete in this genome):
Step 1: 3-Methyl-2-oxobutanoic acid + Acetyl-CoA => alpha-Isopropylmalate. alpha-Isopropylmalate + CoA <=> Acetyl-CoA + 3-Methyl-2-oxobutanoic acid + H2O (R01213, EC 2.3.3.13). Catalysed by 2-isopropylmalate synthase: leuA (NCTC10297_01471).
Step 2: alpha-Isopropylmalate <=> (2R,3S)-3-Isopropylmalate. alpha-Isopropylmalate <=> 2-Isopropylmaleate + H2O (R03968, EC 4.2.1.33). Catalysed by 3-isopropylmalate/(R)-2-methylmalate dehydratase large subunit: leuC (NCTC10297_01519); 3-isopropylmalate/(R)-2-methylmalate dehydratase small subunit: leuD (NCTC10297_01513). Then: (2R,3S)-3-Isopropylmalate <=> 2-Isopropylmaleate + H2O (R04001, EC 4.2.1.33). Catalysed by 3-isopropylmalate/(R)-2-methylmalate dehydratase large subunit: leuC; 3-isopropylmalate/(R)-2-methylmalate dehydratase small subunit: leuD.
Step 3: (2R,3S)-3-Isopropylmalate => 4-Methyl-2-oxopentanoate. (2R,3S)-3-Isopropylmalate + NAD+ <=> (2S)-2-Isopropyl-3-oxosuccinate + NADH + H+ (R04426, EC 1.1.1.85). Catalysed by 3-isopropylmalate dehydrogenase: leuB (NCTC10297_01512). Then: 4-Methyl-2-oxopentanoate + CO2 <=> (2S)-2-Isopropyl-3-oxosuccinate (R01652). Non-enzymatic.

Isoleucine biosynthesis, pyruvate => 2-oxobutanoate (module M00535, partly present):
Step 1: Pyruvate => (R)-2-Methylmalate. Reaction R07399. No gene is listed for this step.
Step 2: (R)-2-Methylmalate => 2-Methylmaleate. (R)-2-Methylmalate <=> 2-Methylmaleate + H2O (R03896, EC 4.2.1.35). Catalysed by 3-isopropylmalate/(R)-2-methylmalate dehydratase large subunit: leuC; 3-isopropylmalate/(R)-2-methylmalate dehydratase small subunit: leuD.
Step 3: 2-Methylmaleate => D-erythro-3-Methylmalate. 2-Methylmaleate + H2O <=> D-erythro-3-Methylmalate (R03898, EC 4.2.1.35). Catalysed by 3-isopropylmalate/(R)-2-methylmalate dehydratase large subunit: leuC; 3-isopropylmalate/(R)-2-methylmalate dehydratase small subunit: leuD.
Step 4: D-erythro-3-Methylmalate => 2-Oxobutanoate. 2-Oxobutanoate + CO2 + NADH + H+ <=> D-erythro-3-Methylmalate + NAD+ (R00994, EC 1.1.1.85). Catalysed by 3-isopropylmalate dehydrogenase: leuB.

Further reactions:
L-Threonine => 2-Oxobutanoate. L-Threonine <=> 2-Oxobutanoate + Ammonia (R00996, EC 4.3.1.19). Catalysed by threonine dehydratase: ilvA (NCTC10297_01691).
3-Methyl-2-oxobutanoic acid <=> L-Valine. L-Valine + Pyruvate <=> 3-Methyl-2-oxobutanoic acid + L-Alanine (R01215, EC 2.6.1.66). Catalysed by alanine-synthesizing transaminase: aspC (NCTC10297_01193).
L-Leucine <=> 4-Methyl-2-oxopentanoate. L-Leucine + 2-Oxoglutarate <=> 4-Methyl-2-oxopentanoate + L-Glutamate (R01090, EC 2.6.1.42). Catalysed by branched-chain amino acid aminotransferase: ilvE.

Modules complete in this genome:
Valine/isoleucine biosynthesis, pyruvate => valine / 2-oxobutanoate => isoleucine (M00019)
Isoleucine biosynthesis, threonine => 2-oxobutanoate => isoleucine (M00570)
Leucine biosynthesis, 2-oxoisovalerate => 2-oxoisocaproate (M00432)
